# Glycosaminoglycan degradation - Globicephala melas (long-finned pilot whale)
KEGG pathway gmf00531
Organism: Globicephala melas (long-finned pilot whale) (Eukaryotes > Animals > Mammals > Artiodactyla)
Projected from a reference pathway through KEGG orthologs, so not all of it need apply to this organism.
Class: Metabolism > Glycan biosynthesis and metabolism

## Heparan sulfate degradation (module M00078, complete in this genome)
1) Heparan sulfate <=> (GlcA)2 (GlcN)1 (GlcNAc)1 (LIdoA)1 (S)4. Heparan sulfate + H2O <=> Heparan sulfate + G13034 (R07811, EC 3.2.1.166, 3.2.1.-). Catalysed by heparanase: HPSE (115864396); heparanase 2: HPSE2 (115857869).
2) (GlcA)2 (GlcN)1 (GlcNAc)1 (LIdoA)1 (S)4 => (GlcA)2 (GlcN)1 (GlcNAc)1 (LIdoA)1 (S)3. G13034 + H2O <=> G13035 + Sulfate (R07812, EC 3.1.6.13). Catalysed by iduronate 2-sulfatase: IDS (115849852).
3) (GlcA)2 (GlcN)1 (GlcNAc)1 (LIdoA)1 (S)3 => (GlcA)2 (GlcN)1 (GlcNAc)1 (S)3. G13035 + H2O <=> G13036 + L-Iduronic acid (R07813, EC 3.2.1.76). Catalysed by L-iduronidase: IDUA (115863654).
4) (GlcA)2 (GlcN)1 (GlcNAc)1 (S)3 => (GlcA)2 (GlcN)1 (GlcNAc)1 (S)2. G13036 + H2O <=> G13037 + Sulfate (R07814, EC 3.10.1.1). Catalysed by N-sulfoglucosamine sulfohydrolase: SGSH (115842710).
5) (GlcA)2 (GlcN)1 (GlcNAc)1 (S)2 => (GlcA)2 (GlcNAc)2 (S)2. Acetyl-CoA + G13037 <=> CoA + G13038 (R07815, EC 2.3.1.78). Catalysed by heparan-alpha-glucosaminide N-acetyltransferase: HGSNAT (115841051).
6) (GlcA)2 (GlcNAc)2 (S)2 => (GlcA)2 (GlcNAc)1 (S)2. G13038 + H2O <=> G13039 + N-Acetyl-D-glucosamine (R07816, EC 3.2.1.50). Catalysed by alpha-N-acetylglucosaminidase: NAGLU (115843578).
7) (GlcA)2 (GlcNAc)1 (S)2 => (GlcA)2 (GlcNAc)1 (S)1. Reaction R07817. No gene is listed for this step.
8) (GlcA)2 (GlcNAc)1 (S)1 => (GlcA)1 (GlcNAc)1 (S)1. G13040 + H2O <=> G09660 + D-Glucuronate (R07818, EC 3.2.1.31). Catalysed by beta-glucuronidase: GUSB (115861263).
9) (GlcA)1 (GlcNAc)1 (S)1 => (GlcA)1 (GlcNAc)1. G09660 + H2O <=> G02632 + Sulfate (R07819, EC 3.1.6.14). Catalysed by N-acetylglucosamine-6-sulfatase: GNS (115858503).

## Keratan sulfate degradation (module M00079, complete in this genome)
1) Keratan sulfate => (Gal)2 (GlcNAc)2 (S)3. Reaction R07805. No gene is listed for this step.
2) (Gal)2 (GlcNAc)2 (S)3 => (Gal)2 (GlcNAc)2 (S)2. G01945 + H2O <=> G01977 + Sulfate (R07806, EC 3.1.6.4). Catalysed by N-acetylgalactosamine-6-sulfatase: GALNS (115848619).
3) (Gal)2 (GlcNAc)2 (S)2 => (Gal)1 (GlcNAc)2 (S)2. G01977 + H2O <=> G13073 + D-Galactose (R07807, EC 3.2.1.23). Catalysed by beta-galactosidase: GLB1 (115838866).
4) (Gal)1 (GlcNAc)2 (S)2 => (Gal)1 (GlcNAc)2 (S)1. G13073 + H2O <=> G13074 + Sulfate (R07808, EC 3.1.6.14). Catalysed by N-acetylglucosamine-6-sulfatase: GNS.
5) (Gal)1 (GlcNAc)2 (S)1 => (Gal)1 (GlcNAc)1 (S)1. G13074 + H2O <=> G01391 + N-Acetyl-D-glucosamine (R07809, EC 3.2.1.52). Catalysed by hexosaminidase: HEXB (115846743), HEXA (115862829).
  Alternative to steps 4-5: (Gal)1 (GlcNAc)2 (S)2 => (Gal)1 (GlcNAc)1 (S)1. G13073 + H2O <=> G01391 + N-Acetyl-D-glucosamine 6-sulfate (R07810, EC 3.2.1.52). Catalysed by hexosaminidase: HEXB, HEXA.

## Dermatan sulfate degradation (module M00076, complete in this genome)
1) Dermatan sulfate => (GalNAc)2 (GlcA)1 (LIdoA)1 (S)3. Reaction R07820. No gene is listed for this step.
2) (GalNAc)2 (GlcA)1 (LIdoA)1 (S)3 => (GalNAc)2 (GlcA)1 (LIdoA)1 (S)2. G13041 + H2O <=> G13042 + Sulfate (R07821, EC 3.1.6.13). Catalysed by iduronate 2-sulfatase: IDS.
3) (GalNAc)2 (GlcA)1 (LIdoA)1 (S)2 => (GalNAc)2 (GlcA)1 (S)2. G13042 + H2O <=> G12336 + L-Iduronic acid (R07822, EC 3.2.1.76). Catalysed by L-iduronidase: IDUA.
4) (GalNAc)2 (GlcA)1 (S)2 => (GalNAc)2 (GlcA)1 (S)1. G12336 + H2O <=> G13043 + Sulfate (R07823, EC 3.1.6.12). Catalysed by arylsulfatase B: ARSB (115847050).
5) (GalNAc)2 (GlcA)1 (S)1 => DWA-2. G13043 + H2O <=> DWA-2 + N-Acetylgalactosamine (R07824, EC 3.2.1.35). Catalysed by hyaluronoglucosaminidase: HYAL4 (115853546), SPAM1 (115853547), HYAL2 (115858894), HYAL1 (132593269).

## Further reactions
  (GalNAc)2 (GlcA)1 (S)2 => DWA-2. G12336 + H2O <=> DWA-2 + N-Acetylgalactosamine 4-sulfate (R07825, EC 3.2.1.35). Catalysed by hyaluronoglucosaminidase: HYAL4, SPAM1, HYAL2, HYAL1.
  Hyaluronic acid => (GlcA)2 (GlcNAc)2. Hyaluronic acid + H2O <=> Hyaluronic acid + G00526 (R10905, EC 3.2.1.35). Catalysed by hyaluronoglucosaminidase: HYAL4, SPAM1, HYAL2, HYAL1.
  (GlcA)2 (GlcNAc)2 => (GlcA)1 (GlcNAc)2. G00526 + H2O <=> G00711 + D-Glucuronate (R10830, EC 3.2.1.31). Catalysed by beta-glucuronidase: GUSB.

## Modules complete in this genome
  Dermatan sulfate degradation (M00076)
  Chondroitin sulfate degradation (M00077)
  Heparan sulfate degradation (M00078)
  Keratan sulfate degradation (M00079)
